One subsystem of Gut microbiome atlas model msp_0980, a genome-scale metabolic model of unclassified Prevotella (metagenomic species pangenome msp_0980): 47 reactions.
The model file names no subsystems; reactions are grouped by the subsystem or pathway that their identifiers have in BiGG, VMH, KEGG or MetaCyc, so a group may be only a fragment of its pathway.

1. Acetyl-CoA:carbon-dioxide ligase (ADP-forming), EC 6.4.1.2
   ATP + Acetyl-CoA + H2CO3 <=> ADP + Phosphate + H+ + Malonyl-CoA  (cytosol)

2. malonyl-ACP:[acyl-carrier-protein] transferase, EC 2.3.1.0, 2.3.1.39, 2.3.1.85, 2.3.1.86
   Malonyl-CoA + ACP <=> CoA + Malonyl-acyl-carrierprotein-  (cytosol)

3. Octanoyl-[acyl-carrier protein]:malonyl-[acyl-carrier-protein], EC 2.3.1.41, 2.3.1.85, 2.3.1.86, 2.3.1.179, 2.3.1.180
   H+ + Octanoyl-ACP + Malonyl-acyl-carrierprotein- => CO2 + 3-oxodecanoyl-acp + ACP  (cytosol)

4. (3R)-3-Hydroxydecanoyl-[acyl-carrier-protein]:NADP+ oxidoreductase, EC 1.1.1.100, 2.3.1.85, 2.3.1.86
   NADPH + H+ + 3-oxodecanoyl-acp => NADP + (R)-3-Hydroxydecanoyl-[acyl-carrier protein]  (cytosol)

5. (3R)-3-Hydroxybutanoyl-[acyl-carrier-protein] hydro-lyase, EC 2.3.1.85, 2.3.1.86, 4.2.1.58, 4.2.1.60, 4.2.1.61
   (R)-3-Hydroxydecanoyl-[acyl-carrier protein] <=> H2O + (2E)-Decenoyl-[acp]  (cytosol)

6. Decanoyl-[acyl-carrier protein]:malonyl-CoA, EC 1.3.1.9, 2.3.1.86
   NADH + H+ + (2E)-Decenoyl-[acp] => NAD + Decanoyl-ACP  (cytosol)

7. Decanoyl-[acyl-carrier protein]:malonyl-[acyl-carrier-protein], EC 2.3.1.41, 2.3.1.85, 2.3.1.86, 2.3.1.179, 2.3.1.180
   H+ + Decanoyl-ACP + Malonyl-acyl-carrierprotein- => CO2 + 3-oxododecanoyl-acp + ACP  (cytosol)

8. (3R)-3-Hydroxydodecanoyl-[acyl-carrier-protein]:NADP+ oxidoreductase, EC 1.1.1.100, 2.3.1.85, 2.3.1.86
   NADPH + H+ + 3-oxododecanoyl-acp => NADP + D-3-Hydroxydodecanoyl-[acp]  (cytosol)

9. (3R)-3-Hydroxybutanoyl-[acyl-carrier-protein] hydro-lyase, EC 2.3.1.85, 2.3.1.86, 4.2.1.58, 4.2.1.60, 4.2.1.61
   D-3-Hydroxydodecanoyl-[acp] <=> H2O + (2E)-Dodecenoyl-[acp]  (cytosol)

10. Dodecanoyl-[acyl-carrier protein]:malonyl-CoA, EC 1.3.1.9, 2.3.1.86
   NADH + H+ + (2E)-Dodecenoyl-[acp] => NAD + Dodecanoyl-ACP  (cytosol)

11. dodecanoyl-[acyl-carrier-protein]:malonyl-[acyl-carrier-protein], EC 2.3.1.41, 2.3.1.85, 2.3.1.86, 2.3.1.179, 2.3.1.180
   H+ + Dodecanoyl-ACP + Malonyl-acyl-carrierprotein- => CO2 + 3-oxotetradecanoyl-acp + ACP  (cytosol)

12. (3R)-3-Hydroxytetradecanoyl-[acyl-carrier-protein]:NADP+, EC 1.1.1.100, 2.3.1.85, 2.3.1.86
   NADPH + H+ + 3-oxotetradecanoyl-acp => NADP + HMA  (cytosol)

13. (3R)-3-Hydroxypalmitoyl-[acyl-carrier-protein] hydro-lyase, EC 2.3.1.85, 2.3.1.86, 4.2.1.61
   HMA <=> H2O + (2E)-Tetradecenoyl-[acp]  (cytosol)

14. Tetradecanoyl-[acyl-carrier protein]:malonyl-CoA, EC 1.3.1.9, 2.3.1.86
   NADH + H+ + (2E)-Tetradecenoyl-[acp] => NAD + Myristoyl-ACP  (cytosol)

15. Tetradecanoyl-[acyl-carrier protein]:malonyl-[acyl-carrier-protein], EC 2.3.1.41, 2.3.1.85, 2.3.1.86, 2.3.1.179, 2.3.1.180
   H+ + Myristoyl-ACP + Malonyl-acyl-carrierprotein- => CO2 + 3-oxohexadecanoyl-acp + ACP  (cytosol)

16. (3R)-3-Hydroxypalmitoyl-[acyl-carrier-protein]:NADP+ oxidoreductase, EC 1.1.1.100, 2.3.1.85, 2.3.1.86
   NADPH + H+ + 3-oxohexadecanoyl-acp => NADP + R-3-hydroxypalmitoyl-acyl-carrierprotein-  (cytosol)

17. (3R)-3-Hydroxypalmitoyl-[acyl-carrier-protein] hydro-lyase, EC 2.3.1.85, 2.3.1.86, 4.2.1.61
   R-3-hydroxypalmitoyl-acyl-carrierprotein- <=> H2O + (2E)-Hexadecenoyl-[acp]  (cytosol)

18. Hexadecanoyl-[acyl-carrier protein]:malonyl-CoA, EC 1.3.1.9, 2.3.1.86
   NADH + H+ + (2E)-Hexadecenoyl-[acp] => NAD + hexadecanoyl-acp  (cytosol)

19. Oleoyl-[acyl-carrier-protein] hydrolase, EC 2.3.1.85, 3.1.2.14
   H2O + hexadecanoyl-acp => H+ + Palmitate + ACP  (cytosol)

20. Palmitate:CoA ligase (AMP-forming), EC 6.2.1.3
   ATP + CoA + H+ + Palmitate => PPi + AMP + Palmitoyl-CoA  (cytosol)

21. acetyl-CoA:[acyl-carrier-protein] S-acetyltransferase, EC 2.3.1.179, 2.3.1.180, 2.3.1.38, 2.3.1.41, 2.3.1.85, 2.3.1.86
   Acetyl-CoA + ACP <=> CoA + Acetyl-ACP  (cytosol)

22. Acyl-[acyl-carrier-protein]:malonyl-[acyl-carrier-protein], EC 2.3.1.41, 2.3.1.85, 2.3.1.86, 2.3.1.179, 2.3.1.180
   H+ + Malonyl-acyl-carrierprotein- + Acetyl-ACP => CO2 + Acetoacetyl-ACP + ACP  (cytosol)

23. (3R)-3-Hydroxybutanoyl-[acyl-carrier protein]:NADP+ oxidoreductase, EC 1.1.1.100, 2.3.1.85, 2.3.1.86
   NADP + (R)-3-Hydroxybutanoyl-[acyl-carrier protein] <=> NADPH + H+ + Acetoacetyl-ACP  (cytosol)

24. Hexadecanoyl-[acyl-carrier protein:malonyl-CoA, EC 1.3.1.10, 2.3.1.85
   NADPH + H+ + (2E)-Hexadecenoyl-[acp] => NADP + hexadecanoyl-acp  (cytosol)

25. fatty-acyl-ACP hydrolase, EC 3.1.2.14
   H2O + Myristoyl-ACP => H+ + Myristic acid + ACP  (cytosol)

26. Tetradecanoyl-[acyl-carrier protein]:malonyl-CoA, EC 1.3.1.10, 2.3.1.85
   NADPH + H+ + (2E)-Tetradecenoyl-[acp] => NADP + Myristoyl-ACP  (cytosol)

27. Dodecanoyl-[acyl-carrier-protein] hydrolase, EC 3.1.2.21, 3.1.2.14
   H2O + Dodecanoyl-ACP => H+ + ddca + ACP  (cytosol)

28. Dodecanoyl-[acyl-carrier protein]: malonyl-CoA, EC 1.3.1.10, 2.3.1.85
   NADPH + H+ + (2E)-Dodecenoyl-[acp] => NADP + Dodecanoyl-ACP  (cytosol)

29. fatty-acyl-ACP hydrolase, EC 3.1.2.14, 3.1.2.-
   H2O + Decanoyl-ACP => H+ + Decanoate + ACP  (cytosol)

30. Decanoyl-[acyl-carrier protein]:malonyl-CoA, EC 1.3.1.10, 2.3.1.85
   NADPH + H+ + (2E)-Decenoyl-[acp] => NADP + Decanoyl-ACP  (cytosol)

31. butyryl-[acyl-carrier protein]:malonyl-[acyl-carrier-protein], EC 2.3.1.41, 2.3.1.85, 2.3.1.86, 2.3.1.179, 2.3.1.180
   H+ + Butyryl-ACP + Malonyl-acyl-carrierprotein- => CO2 + 3-Oxohexanoyl-[acp] + ACP  (cytosol)

32. (3R)-3-Hydroxyhexanoyl-[acyl-carrier-protein]:NADP+ oxidoreductase, EC 1.1.1.100, 2.3.1.85, 2.3.1.86
   NADPH + H+ + 3-Oxohexanoyl-[acp] => NADP + D-3-Hydroxyhexanoyl-[acp]  (cytosol)

33. (3R)-3-Hydroxybutanoyl-[acyl-carrier-protein] hydro-lyase, EC 2.3.1.85, 2.3.1.86, 4.2.1.58
   D-3-Hydroxyhexanoyl-[acp] <=> H2O + (2E)-Hexenoyl-[acp]  (cytosol)

34. Hexanoyl-[acyl-carrier protein]:malonyl-CoA, EC 1.3.1.9, 2.3.1.86
   NADH + H+ + (2E)-Hexenoyl-[acp] => NAD + Hexanoyl-ACP  (cytosol)

35. hexanoyl-[acyl-carrier protein]:malonyl-[acyl-carrier-protein], EC 2.3.1.41, 2.3.1.85, 2.3.1.86, 2.3.1.179, 2.3.1.180
   H+ + Hexanoyl-ACP + Malonyl-acyl-carrierprotein- => CO2 + 3-oxooctanoyl-acp + ACP  (cytosol)

36. (3R)-3-Hydroxyoctanoyl-[acyl-carrier-protein]:NADP+ oxidoreductase, EC 1.1.1.100, 2.3.1.85, 2.3.1.86
   NADPH + H+ + 3-oxooctanoyl-acp => NADP + (R)-3-Hydroxyoctanoyl-[acyl-carrier protein]  (cytosol)

37. (3R)-3-Hydroxybutanoyl-[acyl-carrier-protein] hydro-lyase, EC 2.3.1.85, 2.3.1.86, 4.2.1.58, 4.2.1.59, 4.2.1.61
   (R)-3-Hydroxyoctanoyl-[acyl-carrier protein] <=> H2O + (2E)-Octenoyl-[acp]  (cytosol)

38. Octanoyl-[acyl-carrier protein]:malonyl-CoA, EC 1.3.1.9, 2.3.1.86
   NADH + H+ + (2E)-Octenoyl-[acp] => NAD + Octanoyl-ACP  (cytosol)

39. fatty-acyl-ACP hydrolase, EC 3.1.2.14, 3.1.2.-
   H2O + Octanoyl-ACP => H+ + octanoate + ACP  (cytosol)

40. Octanoyl-[acyl-carrier protein]:malonyl-CoA, EC 1.3.1.10, 2.3.1.85
   NADPH + H+ + (2E)-Octenoyl-[acp] => NADP + Octanoyl-ACP  (cytosol)

41. Hexanoyl-[acyl-carrier protein]:oxoacyl- and enoyl-reducing and, EC 1.3.1.10, 2.3.1.85
   NADPH + H+ + (2E)-Hexenoyl-[acp] => NADP + Hexanoyl-ACP  (cytosol)

42. (3R)-3-Hydroxybutanoyl-[acyl-carrier-protein] hydro-lyase, EC 4.2.1.58
   (R)-3-Hydroxybutanoyl-[acyl-carrier protein] <=> H2O + But-2-enoyl-[acyl-carrier protein]  (cytosol)

43. Butyryl-[acyl-carrier protein]:malonyl-CoA, EC 1.3.1.9, 2.3.1.86
   NADH + H+ + But-2-enoyl-[acyl-carrier protein] => NAD + Butyryl-ACP  (cytosol)

44. Butyryl-[acyl-carrier protein]:malonyl-CoA, EC 1.3.1.10
   NADPH + H+ + But-2-enoyl-[acyl-carrier protein] => NADP + Butyryl-ACP  (cytosol)

45. 3oxoacyl-acp reductase (c18:0), EC 1.1.1.100
   NADPH + H+ + 3-Oxostearoyl-[acp] => NADP + 3-Hydroxystearoyl-[acp]  (cytosol)

46. 3hydroxyacyl-acp dehydratase (c18:0), EC 4.2.1.-
   H2O + (2E)-Octadecenoyl-[acp] => 3-Hydroxystearoyl-[acp]  (cytosol)

47. rxn07579, EC 1.3.1.-
   NADH + H+ + (2E)-Octadecenoyl-[acp] => NAD + Stearoyl-[acyl-carrier protein]  (cytosol)

Subsystem: Fatty acid biosynthesis